MapMan bin: Protein modification > phosphorylation > protein serine/threonine phosphatase superfamily > PPM/PP2C Mn/Mg-dependent phosphatase families > clade F phosphatase
Species: Amborella trichopoda
Database: MapMan bin assignment (PLAZA 5.0)
Identifier: 18.4.25.2.6
Parent bin: Protein modification > phosphorylation > protein serine/threonine phosphatase superfamily > PPM/PP2C Mn/Mg-dependent phosphatase families

Genes assigned to this bin (7):
- ATR0150G020
- ATR0247G001
- ATR0580G419
- ATR0584G197
- ATR0626G404
- ATR0782G074
- ATR1153G105
